Organism: Oryza sativa Kitaake
Source: MapMan bin assignment (PLAZA 5.0)

Genes assigned to this bin (1):
- OsKitaake03g413800

MapMan bin: Cytoskeleton organisation > microfilament network > actin polymerisation > Arp2/3 actin polymerization initiation complex > component ArpC4
Identifier: 20.2.2.1.6
Parent bin: Cytoskeleton organisation > microfilament network > actin polymerisation > Arp2/3 actin polymerization initiation complex
